L-arginine biosynthesis in Neisseria arctica

Class: Amino-acid biosynthesis. Proteins placed by automatic annotation (unreviewed entries).

Sub-pathway: N(2)-acetyl-L-ornithine from L-glutamate
Step 1 of 4: amino-acid N-acetyltransferase (EC 2.3.1.1). Genes: argA (PL75_04345, A0A0J0YSS1)
  L-glutamate + acetyl-CoA = N-acetyl-L-glutamate + CoA + H(+) [RHEA:24292]
Step 1 of 4: amino-acid N-acetyltransferase (EC 2.3.1.1); glutamate N-acetyltransferase (EC 2.3.1.35). Genes: argJ (PL75_00825, A0A0J0YV01)
  L-glutamate + acetyl-CoA = N-acetyl-L-glutamate + CoA + H(+) [RHEA:24292]
  N(2)-acetyl-L-ornithine + L-glutamate = N-acetyl-L-glutamate + L-ornithine [RHEA:15349]
Step 2 of 4: acetylglutamate kinase (EC 2.7.2.8). Genes: argB (PL75_09940, A0A0J0YPQ2)
  N-acetyl-L-glutamate + ATP = N-acetyl-L-glutamyl 5-phosphate + ADP [RHEA:14629]
Step 3 of 4: N-acetyl-gamma-glutamyl-phosphate reductase (EC 1.2.1.38). Genes: argC (PL75_10400, A0A0J0YPG6)
  N-acetyl-L-glutamate 5-semialdehyde + phosphate + NADP(+) = N-acetyl-L-glutamyl 5-phosphate + NADPH + H(+) [RHEA:21588]
Step 4 of 4: acetylornithine transaminase (EC 2.6.1.11). Genes: argD (PL75_08760, A0A0J1C268)
  N(2)-acetyl-L-ornithine + 2-oxoglutarate = N-acetyl-L-glutamate 5-semialdehyde + L-glutamate [RHEA:18049]

Sub-pathway: carbamoyl phosphate from bicarbonate
Step 1 of 1: carbamoyl-phosphate synthase (glutamine-hydrolyzing) (EC 6.3.5.5). Genes: carA (PL75_05705, A0A0J0YSA2)
  hydrogencarbonate + L-glutamine + 2 ATP + H2O = carbamoyl phosphate + L-glutamate + 2 ADP + phosphate + 2 H(+) [RHEA:18633]
  L-glutamine + H2O = L-glutamate + NH4(+) [RHEA:15889]
Step 1 of 1: carbamoyl-phosphate synthase (glutamine-hydrolyzing) (EC 6.3.5.5); carbamoyl-phosphate synthase (ammonia) (EC 6.3.4.16). Genes: carB (PL75_05690, A0A0J0YS67)
  hydrogencarbonate + L-glutamine + 2 ATP + H2O = carbamoyl phosphate + L-glutamate + 2 ADP + phosphate + 2 H(+) [RHEA:18633]
  hydrogencarbonate + NH4(+) + 2 ATP = carbamoyl phosphate + 2 ADP + phosphate + 2 H(+) [RHEA:18029]

Sub-pathway: L-arginine from L-ornithine and carbamoyl phosphate
Step 1 of 3: ornithine carbamoyltransferase (EC 2.1.3.3). Genes: PL75_02430 (A0A0J0YTL2)
  carbamoyl phosphate + L-ornithine = L-citrulline + phosphate + H(+) [RHEA:19513]
Step 2 of 3: argininosuccinate synthase (EC 6.3.4.5). Genes: argG (PL75_04495, A0A0J0YST2)
  L-citrulline + L-aspartate + ATP = 2-(N(omega)-L-arginino)succinate + AMP + diphosphate + H(+) [RHEA:10932]
Step 3 of 3: argininosuccinate lyase (EC 4.3.2.1). Genes: argH (PL75_08225, A0A0J0YQG6)
  2-(N(omega)-L-arginino)succinate = fumarate + L-arginine [RHEA:24020]
